S-adenosyl-L-methionine biosynthesis in Ureaplasma diversum NCTC 246

Class: Amino-acid biosynthesis. Proteins placed by automatic annotation (unreviewed entries).

Sub-pathway: S-adenosyl-L-methionine from L-methionine
Step 1 of 1: methionine adenosyltransferase (EC 2.5.1.6). Genes: metK (UDIV_6800, A0A084EW98)
  L-methionine + ATP + H2O = S-adenosyl-L-methionine + phosphate + diphosphate [RHEA:21080]
